Pathway: Biosynthesis of unsaturated fatty acids - Tessaracoccus aquimaris
KEGG pathway tes01040
Organism: Tessaracoccus aquimaris (Prokaryotes > Bacteria > Actinomycetota > Tessaracoccus)
Projected from a reference pathway through KEGG orthologs, so not all of it need apply to this organism.
Class: Metabolism > Lipid metabolism

Reactions:
* (6Z,9Z,12Z,15Z,18Z,21Z)-Tetracosahexaenoyl-CoA => (2E,6Z,9Z,12Z,15Z,18Z,21Z)-Tetracosaheptaenoyl-CoA. (6Z,9Z,12Z,15Z,18Z,21Z)-Tetracosahexaenoyl-CoA + Oxygen <=> (2E,6Z,9Z,12Z,15Z,18Z,21Z)-Tetracosaheptaenoyl-CoA + Hydrogen peroxide (R07934, EC 1.3.3.6). Catalysed by acyl-CoA oxidase: BW730_00355.
* (6Z,9Z,12Z,15Z,18Z)-Tetracosapentaenoyl-CoA => (2E,6Z,9Z,12Z,15Z,18Z)-Tetracosahexaenoyl-CoA. (6Z,9Z,12Z,15Z,18Z)-Tetracosapentaenoyl-CoA + Oxygen <=> (2E,6Z,9Z,12Z,15Z,18Z)-Tetracosahexaenoyl-CoA + Hydrogen peroxide (R07950, EC 1.3.3.6). Catalysed by acyl-CoA oxidase: BW730_00355.
* Palmitoyl-CoA => Hexadecanoic acid. Palmitoyl-CoA + H2O <=> CoA + Hexadecanoic acid (R01274, EC 3.1.2.20). Catalysed by acyl-CoA thioesterase II: BW730_07115.
